One carbon pool by folate - Thrips palmi (melon thrips)
KEGG pathway tpal00670
Organism: Thrips palmi (melon thrips) (Eukaryotes > Animals > Insects > other Insecta)
Derived from the reference map by orthology, which does not show that the pathway is active here.
Class: Metabolism > Metabolism of cofactors and vitamins

C1-unit interconversion, eukaryotes (module M00141, complete in this genome):
Step 1: Tetrahydrofolate <=> 5,10-Methylenetetrahydrofolate. 5,10-Methylenetetrahydrofolate + Glycine + H2O <=> Tetrahydrofolate + L-Serine (R00945, EC 2.1.2.1). Catalysed by glycine hydroxymethyltransferase: Shmt (117649964), 117653984.
Step 2: 5,10-Methylenetetrahydrofolate <=> 5,10-Methenyltetrahydrofolate. 5,10-Methylenetetrahydrofolate + NADP+ <=> 5,10-Methenyltetrahydrofolate + NADPH (R01220, EC 1.5.1.5). Catalysed by methylenetetrahydrofolate dehydrogenase (NADP+) / methenyltetrahydrofolate cyclohydrolase / formyltetrahydrofolate synthetase: pug (117640232). Alternatively: 5,10-Methylenetetrahydrofolate + NAD+ <=> 5,10-Methenyltetrahydrofolate + NADH (R01218, EC 1.5.1.15). Catalysed by methylenetetrahydrofolate dehydrogenase(NAD+) / 5,10-methenyltetrahydrofolate cyclohydrolase: Nmdmc (117647654).
Step 3: 5,10-Methenyltetrahydrofolate <=> 10-Formyltetrahydrofolate. 5,10-Methenyltetrahydrofolate + H2O <=> 10-Formyltetrahydrofolate + H+ (R01655, EC 3.5.4.9). Catalysed by methylenetetrahydrofolate dehydrogenase (NADP+) / methenyltetrahydrofolate cyclohydrolase / formyltetrahydrofolate synthetase: pug; methylenetetrahydrofolate dehydrogenase(NAD+) / 5,10-methenyltetrahydrofolate cyclohydrolase: Nmdmc.
Step 4: 10-Formyltetrahydrofolate <=> Tetrahydrofolate. Tetrahydrofolate + Formate + ATP <=> ADP + Orthophosphate + 10-Formyltetrahydrofolate (R00943, EC 6.3.4.3). Catalysed by methylenetetrahydrofolate dehydrogenase (NADP+) / methenyltetrahydrofolate cyclohydrolase / formyltetrahydrofolate synthetase: pug.

Methionine degradation (module M00035, complete in this genome):
Step 1: L-Methionine => S-Adenosyl-L-methionine. Orthophosphate + Diphosphate + S-Adenosyl-L-methionine <=> ATP + L-Methionine + H2O (R00177, EC 2.5.1.6). Catalysed by S-adenosylmethionine synthetase: 117639452, 117649792, 117653293.
Step 2: S-Adenosyl-L-methionine => S-Adenosyl-L-homocysteine. S-Adenosyl-L-methionine + DNA cytosine <=> S-Adenosyl-L-homocysteine + 5-Methylcytosine in DNA (R04858, EC 2.1.1.37). Catalysed by DNA (cytosine-5)-methyltransferase 1: 117647541, 117652018; DNA (cytosine-5)-methyltransferase 3: 117651431.
Step 3: S-Adenosyl-L-homocysteine => L-Homocysteine. S-Adenosyl-L-homocysteine + H2O <=> Adenosine + L-Homocysteine (R00192, EC 3.13.2.1). Catalysed by adenosylhomocysteinase: AhcyL1 (117639376), Ahcy (117639760).
Step 4: L-Serine + L-Homocysteine => L-Cystathionine. L-Serine + L-Homocysteine <=> L-Cystathionine + H2O (R01290, EC 4.2.1.22). Catalysed by cystathionine beta-synthase: 117640650, 117640651.

Further reactions:
* Sarcosine => Glycine. Sarcosine + Tetrahydrofolate + Electron-transferring flavoprotein <=> Glycine + 5,10-Methylenetetrahydrofolate + Reduced electron-transferring flavoprotein (R00611, EC 1.5.8.3). Catalysed by sarcosine dehydrogenase: Sardh (117641156).
* L-Cystathionine => L-Cysteine. L-Cystathionine + H2O <=> L-Cysteine + Ammonia + 2-Oxobutanoate (R01001, EC 4.4.1.1). Catalysed by cystathionine gamma-lyase: Cth (117645419).
* Betaine aldehyde => Betaine. Betaine aldehyde + NAD+ + H2O <=> Betaine + NADH + 2 H+ (R02565, EC 1.2.1.8). Catalysed by aldehyde dehydrogenase family 7 member A1: Aldh7A1 (117644889).
* Betaine aldehyde => Betaine. Betaine aldehyde + NADP+ + H2O <=> Betaine + NADPH + 2 H+ (R02566, EC 1.2.1.8). Catalysed by aldehyde dehydrogenase family 7 member A1: Aldh7A1.
* Tetrahydrofolate <=> 5,10-Methylenetetrahydrofolate. [Protein]-S8-aminomethyldihydrolipoyllysine + Tetrahydrofolate <=> Dihydrolipoylprotein + 5,10-Methylenetetrahydrofolate + Ammonia (R04125, EC 2.1.2.10). Catalysed by glycine cleavage system T protein (aminomethyltransferase): 117645115.
* Dihydrofolate <=> Tetrahydrofolate. Tetrahydrofolate + NAD+ <=> Dihydrofolate + NADH + H+ (R00936, EC 1.5.1.3). Catalysed by dihydrofolate reductase: Dhfr (117644396).
* Dihydrofolate <=> Tetrahydrofolate. Tetrahydrofolate + NADP+ <=> Dihydrofolate + NADPH + H+ (R00939, EC 1.5.1.3). Catalysed by dihydrofolate reductase: Dhfr.
* 5,10-Methenyltetrahydrofolate => Folinic acid. Folinic acid <=> 5,10-Methenyltetrahydrofolate + H2O (R02300, EC 2.1.2.10). Catalysed by glycine cleavage system T protein (aminomethyltransferase): 117645115.
* Folinic acid => 5,10-Methenyltetrahydrofolate. ATP + Folinic acid + H+ <=> ADP + Orthophosphate + 5,10-Methenyltetrahydrofolate (R02301, EC 6.3.3.2). Catalysed by 5-formyltetrahydrofolate cyclo-ligase: Mthfs (117647090).
* 5,10-Methenyltetrahydrofolate => Tetrahydrofolate. 5'-Phosphoribosylglycinamide + 5,10-Methenyltetrahydrofolate + H2O <=> 5'-Phosphoribosyl-N-formylglycinamide + Tetrahydrofolate (R04326, EC 2.1.2.2). Catalysed by phosphoribosylamine--glycine ligase / phosphoribosylglycinamide formyltransferase / phosphoribosylformylglycinamidine cyclo-ligase: Gart (117645972).
* 10-Formyltetrahydrofolate => Tetrahydrofolate. 10-Formyltetrahydrofolate + NADP+ + H2O <=> Tetrahydrofolate + CO2 + NADPH + H+ (R00941, EC 1.5.1.6). Catalysed by formyltetrahydrofolate dehydrogenase: 117651508.
* 10-Formyltetrahydrofolate <=> Tetrahydrofolate. 10-Formyltetrahydrofolate + 5'-Phosphoribosylglycinamide <=> Tetrahydrofolate + 5'-Phosphoribosyl-N-formylglycinamide (R04325, EC 2.1.2.2). Catalysed by phosphoribosylamine--glycine ligase / phosphoribosylglycinamide formyltransferase / phosphoribosylformylglycinamidine cyclo-ligase: Gart.
* 10-Formyltetrahydrofolate <=> Tetrahydrofolate. 10-Formyltetrahydrofolate + 1-(5'-Phosphoribosyl)-5-amino-4-imidazolecarboxamide <=> Tetrahydrofolate + 1-(5'-Phosphoribosyl)-5-formamido-4-imidazolecarboxamide (R04560, EC 2.1.2.3). Catalysed by phosphoribosylaminoimidazolecarboxamide formyltransferase / IMP cyclohydrolase: 117649024.
* Glycine + S-Adenosyl-L-methionine => Sarcosine + S-Adenosyl-L-homocysteine. S-Adenosyl-L-methionine + Glycine <=> S-Adenosyl-L-homocysteine + Sarcosine (R00367, EC 2.1.1.20). Catalysed by glycine N-methyltransferase: 117647128.
* L-Homocysteine => L-Methionine. S-Methyl-L-methionine + L-Homocysteine <=> 2 L-Methionine (R11063, EC 2.1.1.10). Catalysed by homocysteine S-methyltransferase: 117639286.
* Folate => Tetrahydrofolate. Tetrahydrofolate + 2 NAD+ <=> Folate + 2 NADH + 2 H+ (R00937, EC 1.5.1.3). Catalysed by dihydrofolate reductase: Dhfr.
* Folate => Tetrahydrofolate. Tetrahydrofolate + 2 NADP+ <=> Folate + 2 NADPH + 2 H+ (R00940, EC 1.5.1.3). Catalysed by dihydrofolate reductase: Dhfr.
* Folate <=> Dihydrofolate. Dihydrofolate + NAD+ <=> Folate + NADH + H+ (R02235, EC 1.5.1.3). Catalysed by dihydrofolate reductase: Dhfr.
* Folate <=> Dihydrofolate. Dihydrofolate + NADP+ <=> Folate + NADPH + H+ (R02236, EC 1.5.1.3). Catalysed by dihydrofolate reductase: Dhfr.

Other genes on the map:
* 117648455: glycine dehydrogenase (decarboxylating), mitochondrial [K00281; EC 1.4.4.2]
* 117646925: dihydrolipoyl dehydrogenase, mitochondrial [K00382; EC 1.8.1.4]
* ppl (117640538): glycine cleavage system H protein [K02437]

Modules complete in this genome:
* Methionine degradation (M00035)
* C1-unit interconversion, eukaryotes (M00141)
* Cysteine biosynthesis, homocysteine + serine => cysteine (M00338)
* Glycine cleavage system (M00621)
